# RNA processing > RNA modification > tRNA maturation > tRNA methylation > tRNA cytidine-methyltransferase (TRM140)

Organism: Arabidopsis thaliana
Source: MapMan bin assignment (MapMan store resource 532)

Genes assigned to this bin (1):
- AT2G26200 (S-adenosyl-L-methionine-dependent methyltransferases superfamily protein)

Identifier: 16.2.4.12.13
Parent bin: RNA processing > RNA modification > tRNA maturation > tRNA methylation
